Pyruvate fermentation to lactate in Salvator merianae

Class: Fermentation. Proteins placed by automatic annotation (unreviewed entries).

Sub-pathway: (S)-lactate from pyruvate
Step 1 of 1: L-lactate dehydrogenase (EC 1.1.1.27). Genes: ENSSMRG00000006917.1 (A0A8D0BI08), ENSSMRG00000014205.1 (A0A8D0CED8)
  (S)-lactate + NAD(+) = pyruvate + NADH + H(+) [RHEA:23444]
